Organism: Ananas comosus. Proteins placed by automatic annotation (unreviewed entries).

Sub-pathway: D-ribose 5-phosphate from D-ribulose 5-phosphate (non-oxidative stage)
Step 1 of 1: ribose-5-phosphate isomerase (EC 5.3.1.6). Genes: LOC109709770 (A0A6P5F2G0), LOC109712952 (A0A6P5F867), LOC109712951 (A0A6P5F8V3), LOC109715435 (A0A6P5FJA5)
  aldehydo-D-ribose 5-phosphate = D-ribulose 5-phosphate [RHEA:14657]

Sub-pathway: D-glyceraldehyde 3-phosphate and beta-D-fructose 6-phosphate from D-ribose 5-phosphate and D-xylulose 5-phosphate (non-oxidative stage)
Step 2 of 3: transaldolase (EC 2.2.1.2). Genes: LOC109712603 (A0A6P5FEK4)
  D-sedoheptulose 7-phosphate + D-glyceraldehyde 3-phosphate = D-erythrose 4-phosphate + beta-D-fructose 6-phosphate [RHEA:17053]

Sub-pathway: D-ribulose 5-phosphate from D-glucose 6-phosphate (oxidative stage)
Step 1 of 3: glucose-6-phosphate dehydrogenase (NADP(+)) (EC 1.1.1.49); glucose-6-phosphate dehydrogenase [NAD(P)(+)] (EC 1.1.1.363). Genes: LOC109716948 (A0A6P5FQE0), LOC109718044 (A0A6P5FVF0), LOC109726489 (A0A6P5GV22)
  D-glucose 6-phosphate + NADP(+) = 6-phospho-D-glucono-1,5-lactone + NADPH + H(+) [RHEA:15841]
Step 2 of 3: 6-phosphogluconolactonase (EC 3.1.1.31). Genes: LOC109719319 (A0A199VWH1), LOC109721286 (A0A199W3V2), LOC109727365 (A0A199W6V4), LOC109704555 (A0A6P5EC11)
  6-phospho-D-glucono-1,5-lactone + H2O = 6-phospho-D-gluconate + H(+) [RHEA:12556]
Step 3 of 3: phosphogluconate dehydrogenase (NADP(+)-dependent, decarboxylating) (EC 1.1.1.44). Genes: LOC109727346 (A0A199UUQ9), LOC109723243 (A0A199VDD1), LOC109707680 (A0A6P5EML8)
  6-phospho-D-gluconate + NADP(+) = D-ribulose 5-phosphate + CO2 + NADPH [RHEA:10116]

Not placed at a step:
Other members. Genes: LOC109710686 (A0A6P5F6Y2), LOC109728499 (A0A6P5H3K6)

Pathway: pentose phosphate pathway (carbohydrate degradation) in Ananas comosus.
